# MFAP2
Organism: Gallus gallus

Receptors in cell-cell communication lists:
- NOTCH1: listed by ConnectomeDB2025; inferred from the human pair; PMID 16492672